One subsystem of EMBL GEMs Terrimonas ferruginea DSM 30193, a genome-scale metabolic model of Terrimonas ferruginea DSM 30193: 11 reactions and 7 genes.
The model file names no subsystems; reactions are grouped by the subsystem or pathway that their identifiers have in BiGG, VMH, KEGG or MetaCyc, so a group may be only a fragment of its pathway.

- L-Glutamine + 5-[(5-phospho-1-deoxyribulos-1-ylamino)methylideneamino]-1-(5-phosphoribosyl)imidazole-4-carboxamide → 5-Amino-1-(5-Phospho-D-ribosyl)imidazole-4-carboxamide + D-erythro-1-(Imidazol-4-yl)glycerol 3-phosphate + L-Glutamate + 2 H+ in the cytosol. Imidazole glycerol 3 phosphate synthase (EC 2.4.2.-, 4.1.3.-, 4.3.2.), encoded by WP_028786861.1.
- L-Glutamate + 3-(Imidazol-4-yl)-2-oxopropyl phosphate → 2-Oxoglutarate + H+ + L-Histidinol phosphate in the cytosol. Histidinol phosphate transaminase (EC 2.6.1.9), encoded by WP_038008683.1.
- H2O + 4-Imidazolone-5-propanoate → N-Formimidoyl-L-glutamate in the cytosol. Imidazolonepropionase (EC 3.5.2, 3.5.2.7), encoded by WP_028786283.1.
- CoA + NAD+ + S Methylmalonate semialdehyde → CO2 + NADH + Propanoyl-CoA in the cytosol. Methylmalonate semialdehyde dehydrogenase  acylating, no gene assigned.
- Carbamoyl phosphate + L Ornithine ⇌ L-Citrulline + H+ + Phosphate in the cytosol. Ornithine carbamoyltransferase (EC 2.1.3.3), encoded by WP_028787383.1.
- H+ + H2O + 1-(5-Phosphoribosyl)-AMP → 1-(5-Phosphoribosyl)-5-[(5-phosphoribosylamino)methylideneamino]imidazole-4-carboxamide in the cytosol. Phosphoribosyl AMP cyclohydrolase (EC 3.5.4.19), encoded by WP_028786860.1.
- H2O + S-Ribosyl-L-homocysteine → L-Homocysteine + D-Ribose in the cytosol. 5 deoxyribos 5 ylhomocysteinase (EC 4.4.1.21), no gene assigned.
- O-Succinyl-L-homoserine + Methanethiol → H+ + L-Methionine + Succinate in the cytosol. O succinylhomoserine lyase  methanethiol (EC 4.2.99.9), no gene assigned.
- Hydrogen peroxide + L-Methionine → H2O + L Methionine S oxide in the cytosol. L methionine S oxide reductase  H2O2, encoded by WP_028786773.1.
- Reduced thioredoxin + L Methionine S oxide → H2O + L-Methionine + Oxidized thioredoxin in the cytosol. L methionine S oxide reductase  trdrd (EC 1.8.4.13, 1.8.4.14), encoded by WP_028786773.1.
- L-Cysteine + H2O → H+ + Hydrogen sulfide + Ammonium + Pyruvate in the cytosol. Tryptophanase  L cysteine (EC 4.4.1.1, 4.4.1.28, 4.4.1.8), encoded by WP_038009062.1.

Subsystem: Amino acids and related molecules